Tetrahydrofolate biosynthesis in Kangiella koreensis DSM 16069

Class: Cofactor biosynthesis. Proteins placed by automatic annotation (unreviewed entries).

Sub-pathway: 2-amino-4-hydroxy-6-hydroxymethyl-7,8-dihydropteridine diphosphate from 7,8-dihydroneopterin triphosphate
Step 3 of 4: dihydroneopterin aldolase (EC 4.1.2.25); 7,8-dihydroneopterin epimerase (EC 5.1.99.8). Genes: Kkor_2166 (C7R7P3)
  7,8-dihydroneopterin = 6-hydroxymethyl-7,8-dihydropterin + glycolaldehyde [RHEA:10540]
  7,8-dihydroneopterin = 7,8-dihydromonapterin [RHEA:45328]

Sub-pathway: 7,8-dihydrofolate from 2-amino-4-hydroxy-6-hydroxymethyl-7,8-dihydropteridine diphosphate and 4-aminobenzoate
Step 1 of 2: dihydropteroate synthase (EC 2.5.1.15). Genes: Kkor_2366 (C7R8L0)
  (7,8-dihydropterin-6-yl)methyl diphosphate + 4-aminobenzoate = 7,8-dihydropteroate + diphosphate [RHEA:19949]
Step 2 of 2: tetrahydrofolate synthase (EC 6.3.2.17); dihydrofolate synthase (EC 6.3.2.12). Genes: Kkor_1483 (C7RCA3)
  (6S)-5,6,7,8-tetrahydrofolyl-(gamma-L-Glu)(n) + L-glutamate + ATP = (6S)-5,6,7,8-tetrahydrofolyl-(gamma-L-Glu)(n+1) + ADP + phosphate + H(+) [RHEA:10580]
  7,8-dihydropteroate + L-glutamate + ATP = 7,8-dihydrofolate + ADP + phosphate + H(+) [RHEA:23584]
  10-formyltetrahydrofolyl-(gamma-L-Glu)(n) + L-glutamate + ATP = 10-formyltetrahydrofolyl-(gamma-L-Glu)(n+1) + ADP + phosphate + H(+) [RHEA:51904]
  (6R)-5,10-methylenetetrahydrofolyl-(gamma-L-Glu)(n) + L-glutamate + ATP = (6R)-5,10-methylenetetrahydrofolyl-(gamma-L-Glu)(n+1) + ADP + phosphate + H(+) [RHEA:51912]

Sub-pathway: 5,6,7,8-tetrahydrofolate from 7,8-dihydrofolate
Step 1 of 1: dihydrofolate reductase (EC 1.5.1.3). Genes: Kkor_2415 (C7R934)
  (6S)-5,6,7,8-tetrahydrofolate + NADP(+) = 7,8-dihydrofolate + NADPH + H(+) [RHEA:15009]

Not placed at a step:
Other members. Genes: Kkor_2165 (C7R7P2), Kkor_0353 (C7R7Z2)
